Mpeg1
Organism: Mus musculus (translated from human by orthology)
Evidence: text mining, prediction, high-throughput screens or automatic expansion of pathway diagrams; not curated as such by hand
Identifier: E9QN37

Text-mined or predicted regulation:
- Transcription factors without a cited paper, each regulates transcription of Mpeg1: Batf, Bcl11a, Spi1 [ENCODE-proximal]; Cebpa, Stat1 [PAZAR, DoRothEA confidence D]